Hydrogen sulfide biosynthesis in Nitrospirillum amazonense

Class: Sulfur metabolism. Proteins placed by automatic annotation (unreviewed entries).

Sub-pathway: sulfite from sulfate
Step 1 of 3: sulfate adenylyltransferase (EC 2.7.7.4). Genes: cysD (FBZ88_10174, A0A560GD82), cysD (FBZ90_104199, A0A560HCG6)
  sulfate + ATP + H(+) = adenosine 5'-phosphosulfate + diphosphate [RHEA:18133]
Step 1 of 3: sulfate adenylyltransferase (EC 2.7.7.4); adenylyl-sulfate kinase (EC 2.7.1.25). Genes: cysN (FBZ88_10175, A0A560GCQ8), cysC (FBZ90_104200, A0A560HBS5)
  sulfate + ATP + H(+) = adenosine 5'-phosphosulfate + diphosphate [RHEA:18133]
  adenosine 5'-phosphosulfate + ATP = 3'-phosphoadenylyl sulfate + ADP + H(+) [RHEA:24152]
